Neomycin, kanamycin and gentamicin biosynthesis - Callorhinchus milii (elephant shark)
KEGG pathway cmk00524
Organism: Callorhinchus milii (elephant shark) (Eukaryotes > Animals > other Vertebrates > Cartilaginous fishes)
Derived from the reference map by orthology, which does not show that the pathway is active here.
Class: Metabolism > Biosynthesis of other secondary metabolites

Reactions:
D-Glucose => D-Glucose 6-phosphate. ATP + D-Glucose <=> ADP + D-Glucose 6-phosphate (R00299, EC 2.7.1.1, 2.7.1.2). Catalysed by hexokinase: 103185836, 103185837, 103190172, 103190173, 103190174, 103190177, 103190178, hk2 (103191025); glucokinase: gck (103187782).

Compounds on the reference map, across all species:
L-Glutamate; UDP-glucose; D-Glucose; UDP-N-acetyl-alpha-D-glucosamine; D-Glucose 6-phosphate; Acyl-carrier protein; Tobramycin; Kanamycin B; Paromomycin; Gentamicin C1a; Neamine; Apramycin; Neomycin B; Paromamine; Ribostamycin; Kanamycin A; Kanamycin C; Gentamicin A; Gentamicin C2; 2-Deoxystreptamine; Gentamicin C1; UDP-3-ketoglucose; UDP-kanosamine; Neomycin C; 2-Deoxy-scyllo-inosose; 2-Deoxy-scyllo-inosamine; 3-Amino-2,3-dideoxy-scyllo-inosose; 2'-N-Acetylparomamine; 6'-Dehydro-6'-oxoparomamine; Xylostasin; Butirosin A; Butirosin B; 2'''-N-Acetyl-6'''-deamino-6'''-hydroxyneomycin C; 6'''-Deamino-6'''-hydroxyneomycin C; 6'''-Deamino-6'''-oxoneomycin C; Gentamicin A2; Gentamicin X2; Antibiotic G-418; Antibiotic JI-20A; Antibiotic JI-20B; Gentamicin C2b; Lividomycin A; Paromomycin II; Oxyapramycin; Nebramycin factor 4; Nebramycin 5'; 5-Ribosylparomamine; Lividomycin B; 5''-Phosphoribostamycin; gamma-L-Glutamyl-butirosin B; gamma-L-Glutamyl-[acp]; 4-Aminobutyryl-[acp]; 4-(gamma-L-Glutamylamino)butanoyl-[acp]; 4-(gamma-L-Glutamylamino)-(2S)-2-hydroxybutanoyl-[acp]; 2'-Deamino-2'-hydroxyneamine; 2'-Deamino-2'-hydroxy-6'-dehydroparomamine; 2'-Deamino-2'-hydroxyparomamine; 2'-Dehydrokanamycin A; Kanamycin X; 6''-O-Carbamoylkanamycin A; 3''-Oxoribostamycin; 6'-Oxokanamycin X; 6'-Oxokanamycin C; Kanamycin D; 3''-Deamino-3''-hydroxykanamycin B; Lividamine; 6'-Oxolividamine; 4'-Oxolividamine; 4'-Oxonebramine; Nebramine; 5''-Phosphoribosylparomamine; 2'''-N-Acetyl-6'''-deamino-6'''-hydroxyparomomycin II; 6'''-Deamino-6'''-hydroxyparomomycin II; 6'''-Deamino-6'''-oxoparomomycin II; 5'''-epi-Lividomycin B; 3''-Oxogentamicin A2; 3''-Amino-3''-deoxygentamicin A2; 6'-Oxogentamicin X2; 6'-Oxo-G418; Antibiotic JI-20Ba; Gentamicin C2a

Related pathways:
Amino sugar and nucleotide sugar metabolism
